# RNA processing > organelle machinery > pre-mRNA splicing > mitochondrial RNA splicing > splicing factor (SLO3)

Organism: Zostera marina
Source: MapMan bin assignment (PLAZA 5.0)

Genes assigned to this bin (1):
- Zosma03g12270

Identifier: 16.11.4.2.6
Parent bin: RNA processing > organelle machinery > pre-mRNA splicing > mitochondrial RNA splicing
